MapMan bin: Phytohormone action > strigolactone > biosynthesis > carotenoid cleavage dioxygenase (CCD8)
Species: Solanum tuberosum
Database: MapMan bin assignment (PLAZA 5.0)
Identifier: 11.9.1.3
Parent bin: Phytohormone action > strigolactone > biosynthesis

Genes assigned to this bin (1):
- PGSC0003DMG400002234
